phosphatidate metabolism, as a signaling molecule

Organism: Humulus lupulus
Source: HopCyc enzyme list, placed on PMN pathways by enzyme name (computationally predicted pathway/genome database)

Identifier: PWY-7039
Synonyms: PA metabolism
Pathway class: Phospholipid Biosynthesis
Evidence in the reference record: computational

Summary (from the reference record of this pathway):
Phosphatidate (PA) is an intermediate in structural lipid biosynthesis (see phospholipid biosynthesis II and triacylglycerol biosynthesis). PA has also emerged as an important second messenger in plants as it was known for animals. In plants, PA is rapidly and transiently generated in response to a number of biotic (pathogens) and abiotic (such as cold and salt stress) stimulates (reviewed in [PMID 16023886]). Using a so-called differential labeling method, it was shown that there are two pathways, the phospholipase C and diacylglycerol kinase pathway (PLC pathway), and the phospholipase D pathway (PLD pathway), that generate PA as a signaling molecule in response to environmental signals (reviewed in [PMID 19394438]). In the PLC pathway, phosphatidylinositol-4,5-bisphosphate, derived from phosphatidylinositol, is converted to diacylglycerol which is rapidly phosphorylated to PA. In the PLD pathway, PA is directly formed from structural lipid phosphatidylcholine. The two pathways are differentially activated in response to different stimulates [PMID 16023886]. Once formed, PA can be further converted to diacylglycerol pyrophosphate (DGPP) by PA kinase (reviewed in [PMID 16469533]). This is a possible mechanism in PA attenuation. Interestingly, mammals do not seem to have PA kinase activity.

Reaction steps:
1. a 1,2-diacyl-sn-glycerol 3-diphosphate + H2O => a phosphatidate + phosphate + H+ (EC 3.6.1.75; RXN-11277)
   enzyme: diacylglycerol pyrophosphate phosphatase, encoded by 000069F.G68, 002992F.G11
   follows step 5
2. a 1-phosphatidyl-1D-myo-inositol 4,5-bisphosphate + H2O => a 1,2-diacyl-sn-glycerol + D-myo-inositol (1,4,5)-trisphosphate + H+ (EC 3.1.4.11; 3.1.4.11-RXN)
   enzyme: 1-phosphatidylinositol-4,5-bisphosphate phosphodiesterase, encoded by 006761F.G3, 000190F.G1, 003199F.G17, 000530F.G2, 009543F.G3, 005279F.G8, 007263F.G5, 001487F.G3, 002118F.G20, 000190F.G2, 006416F.G1
3. ATP + a 1,2-diacyl-sn-glycerol => H+ + a phosphatidate + ADP (EC 2.7.1.107; DIACYLGLYKIN-RXN)
   enzyme: diacylglycerol kinase, encoded by 000337F.G5, 000456F.G6, 000455F.G31, 006161F.G3, 002824F.G7, 006415F.G8, 002254F.G1, 007200F.G4, 002828F.G9, 002171F.G2, 000596F.G30, 005969F.G10, 003122F.G13, 001420F.G19, 000247F.G13, 001103F.G20, 000390F.G32, 000830F.G15, 006762F.G9, 002468F.G10, 000758F.G27, 001493F.G21, 002299F.G3, 001572F.G1, 001883F.G5, 001192F.G22, 002124F.G22, 000015F.G87, 003286F.G3, 005420F.G7, 004952F.G5, 000175F.G21, 001615F.G10, 001204F.G11, 003225F.G19, 004428F.G14, 003653F.G2, 002729F.G11, 000542F.G26, 002114F.G26, 000442F.G34, 000056F.G32, 006841F.G2, 001467F.G3
4. a phosphatidylcholine + H2O => a phosphatidate + choline + H+ (EC 3.1.4.4; PHOSCHOL-RXN)
   enzyme: phosphatidylcholine cholineesterase, encoded by 000418F.G11, 003858F.G8, 003733F.G4, 007756F.G2, 000628F.G40, 003247F.G29, 003888F.G4, 001402F.G6, 006786F.G10, 003247F.G28, 004474F.G9, 000133F.G13, 000194F.G1, 002134F.G12, 000133F.G12, 004920F.G9, 001291F.G15, 004934F.G18, 001176F.G32, 001899F.G13
5. a phosphatidate + ATP <=> a 1,2-diacyl-sn-glycerol 3-diphosphate + ADP (EC 2.7.4; RXN-13336)
   no enzyme is linked to this step in the database
   follows step 1, 3

Genes (77): 000069F.G68, 002992F.G11, 006761F.G3, 000190F.G1, 003199F.G17, 000530F.G2, 009543F.G3, 005279F.G8, 007263F.G5, 001487F.G3, 002118F.G20, 000190F.G2, 006416F.G1, 000337F.G5, 000456F.G6, 000455F.G31, 006161F.G3, 002824F.G7, 006415F.G8, 002254F.G1, 007200F.G4, 002828F.G9, 002171F.G2, 000596F.G30, 005969F.G10, 003122F.G13, 001420F.G19, 000247F.G13, 001103F.G20, 000390F.G32, 000830F.G15, 006762F.G9, 002468F.G10, 000758F.G27, 001493F.G21, 002299F.G3, 001572F.G1, 001883F.G5, 001192F.G22, 002124F.G22, 000015F.G87, 003286F.G3, 005420F.G7, 004952F.G5, 000175F.G21, 001615F.G10, 001204F.G11, 003225F.G19, 004428F.G14, 003653F.G2, 002729F.G11, 000542F.G26, 002114F.G26, 000442F.G34, 000056F.G32, 006841F.G2, 001467F.G3, 000418F.G11, 003858F.G8, 003733F.G4, 007756F.G2, 000628F.G40, 003247F.G29, 003888F.G4, 001402F.G6, 006786F.G10, 003247F.G28, 004474F.G9, 000133F.G13, 000194F.G1, 002134F.G12, 000133F.G12, 004920F.G9, 001291F.G15, 004934F.G18, 001176F.G32, 001899F.G13
